# EFHD1
Organism: Homo sapiens
Evidence: text mining, prediction, high-throughput screens or automatic expansion of pathway diagrams; not curated as such by hand
Identifier: Q9BUP0
Protein name: EF-hand domain-containing protein D1

Text-mined or predicted regulation:
Transcription factors without a cited paper, each regulates transcription of EFHD1: CBX2, SP4, TFAP2A [ReMap, DoRothEA confidence D]; CEBPA, EGR1, ESR1, FOXA1, GATA3, MITF, PRDM14, TFAP2C [PAZAR, DoRothEA confidence D]; CTCF [ENCODE-proximal, PAZAR, DoRothEA confidence D]; RAD21 [ENCODE-proximal]